Pathway: beta-Lactam resistance - Treponema rectale
KEGG pathway trc01501
Organism: Treponema rectale (Prokaryotes > Bacteria > Spirochaetota > Treponema)
Derived from the reference map by orthology, which does not show that the pathway is active here.
Class: Human Diseases > Drug resistance: antimicrobial

Interactions and regulation (reference wiring, genes placed by orthology):
  Key: -> activation, -| inhibition, => induced expression, =| repressed expression, --- binding, -+- dissociation, ..> indirect effect, -/- lost interaction, ... state change.
  beta-Lactam antibiotics -| DYE49_07010 [mrcA]; mrdA; the complex of DYE49_05690 [acrB]/DYE49_09855 [acrB] + DYE49_05685 [acrA]/DYE49_09850 [acrA] + DYE49_05680 [tolC]/DYE49_09845 [tolC]
  beta-Lactam antibiotics -> DYE49_11710 [oppA] group (DYE49_11710 [oppA], DYE49_11825 [oppA], DYE49_11845 [oppB], DYE49_12240 [oppB], DYE49_11840 [oppC], DYE49_12245 [oppC], DYE49_11835 [oppD], DYE49_12250 [oppD], DYE49_11830 [oppF], DYE49_12255 [oppF]) (indirect effect)
  DYE49_11710 [oppA] group -> DYE49_10170 [nagZ] (indirect effect)

Genes:
  DYE49_10170: glycoside hydrolase family 3 protein [K01207; EC 3.2.1.52]
  DYE49_11710: hypothetical protein [K15580]
  DYE49_11825: peptide ABC transporter substrate-binding protein [K15580]
  DYE49_11845: ABC transporter permease [K15581]
  DYE49_12240: ABC transporter permease [K15581]
  DYE49_11840: ABC transporter permease [K15582]
  DYE49_12245: ABC transporter permease [K15582]
  DYE49_11835: ABC transporter ATP-binding protein [K15583]
  DYE49_12250: ABC transporter ATP-binding protein [K15583]
  DYE49_11830: ABC transporter ATP-binding protein [K10823]
  DYE49_12255: ABC transporter ATP-binding protein [K10823]
  DYE49_05685: efflux RND transporter periplasmic adaptor subunit [K03585]
  DYE49_09850: efflux RND transporter periplasmic adaptor subunit [K03585]
  DYE49_05690: AcrB/AcrD/AcrF family protein [K18138]
  DYE49_09855: AcrB/AcrD/AcrF family protein [K18138]
  DYE49_05680: TolC family protein [K12340]
  DYE49_09845: TolC family protein [K12340]
  DYE49_07010: PBP1A family penicillin-binding protein [K05366; EC 2.4.99.28, 3.4.16.4]
  mrdA (DYE49_05825): penicillin-binding protein 2 [K05515; EC 3.4.16.4]
